# Aminoacyl-tRNA biosynthesis - Crystallibacter crystallopoietes
KEGG pathway acry00970
Organism: Crystallibacter crystallopoietes (Prokaryotes > Bacteria > Actinomycetota > Crystallibacter)
Derived from the reference map by orthology, which does not show that the pathway is active here.
Class: Genetic Information Processing > Translation

Reactions:
  L-Asparaginyl-tRNA(Asn) => L-Aspartyl-tRNA(Asn). L-Asparaginyl-tRNA(Asn) + L-Glutamate + Orthophosphate + ADP <=> L-Aspartyl-tRNA(Asn) + L-Glutamine + ATP + H2O (R04212, EC 6.3.5.6). Catalysed by aspartyl-tRNA(Asn)/glutamyl-tRNA(Gln) amidotransferase subunit A: AC20117_05075, AC20117_06710, AC20117_12145, AC20117_22170.
  Glutaminyl-tRNA => L-Glutamyl-tRNA(Gln). Glutaminyl-tRNA + L-Glutamate + Orthophosphate + ADP <=> L-Glutamyl-tRNA(Gln) + L-Glutamine + ATP + H2O (R03905, EC 6.3.5.7). Catalysed by aspartyl-tRNA(Asn)/glutamyl-tRNA(Gln) amidotransferase subunit A: AC20117_05075, AC20117_06710, AC20117_12145, AC20117_22170.
  L-Glutamate => L-Glutamyl-tRNA(Glu). tRNA(Glu) + L-Glutamate + ATP <=> L-Glutamyl-tRNA(Glu) + Diphosphate + AMP (R05578, EC 6.1.1.17). Catalysed by glutamyl-tRNA synthetase: AC20117_12925, AC20117_20315.

Other genes on the map:
  AC20117_05170: tRNA-Ala [K14218]
  AC20117_07400: tRNA-Ala [K14218]
  AC20117_19510: tRNA-Ala [K14218]
  AC20117_10170: tRNA-Arg [K14219]
  AC20117_10865: tRNA-Arg [K14219]
  AC20117_19710: tRNA-Arg [K14219]
  AC20117_21760: tRNA-Arg [K14219]
  AC20117_16375: tRNA-Asn [K14220]
  AC20117_08145: tRNA-Asp [K14221]
  AC20117_17795: tRNA-Cys [K14222]
  AC20117_14290: tRNA-Gln [K14223]
  AC20117_20310: tRNA-Gln [K14223]
  AC20117_08140: tRNA-Glu [K14224]
  AC20117_20305: tRNA-Glu [K14224]
  AC20117_03050: tRNA-Gly [K14225]
  AC20117_17785: tRNA-Gly [K14225]
  AC20117_17800: tRNA-Gly [K14225]
  AC20117_19645: tRNA-Gly [K14225]
  AC20117_19865: tRNA-His [K14226]
  AC20117_07395: tRNA-Ile [K14227]
  AC20117_07485: tRNA-Leu [K14228]
  AC20117_13800: tRNA-Leu [K14228]
  AC20117_17945: tRNA-Leu [K14228]
  AC20117_18620: tRNA-Leu [K14228]
  AC20117_21290: tRNA-Leu [K14228]
  AC20117_07915: tRNA-Lys [K14229]
  AC20117_20445: tRNA-Lys [K14229]
  AC20117_00405: tRNA-Met [K14230]
  AC20117_01880: tRNA-Met [K14230]
  AC20117_05380: tRNA-Met [K14230]
  AC20117_16405: tRNA-Met [K14230]
  AC20117_08150: tRNA-Phe [K14231]
  AC20117_02730: tRNA-Pro [K14232]
  AC20117_17155: tRNA-Pro [K14232]
  AC20117_19640: tRNA-Pro [K14232]
  AC20117_08550: tRNA-Ser [K14233]
  AC20117_10125: tRNA-Ser [K14233]
  AC20117_10210: tRNA-Ser [K14233]
  AC20117_10235: tRNA-Ser [K14233]
  AC20117_01885: tRNA-Thr [K14234]
  AC20117_10270: tRNA-Thr [K14234]
  AC20117_10525: tRNA-Thr [K14234]
  AC20117_01725: tRNA-Trp [K14235]
  AC20117_01985: tRNA-Tyr [K14236]
  AC20117_17780: tRNA-Val [K14237]
  AC20117_17790: tRNA-Val [K14237]
  AC20117_17805: tRNA-Val [K14237]
  AC20117_19955: tRNA-Val [K14237]
  AC20117_16165: aspartyl/glutamyl-tRNA amidotransferase subunit
  AC20117_16170: aspartyl/glutamyl-tRNA amidotransferase subunit
  AC20117_16160: asparaginyl/glutamyl-tRNA amidotransferase subunit
